ADP-L-glycero-beta-D-manno-heptose biosynthesis in Amycolatopsis marina

Class: Nucleotide-sugar biosynthesis. Proteins placed by automatic annotation (unreviewed entries).

Sub-pathway: ADP-L-glycero-beta-D-manno-heptose from D-glycero-beta-D-manno-heptose 7-phosphate
Step 3 of 4: D-glycero-beta-D-manno-heptose 1-phosphate adenylyltransferase (EC 2.7.7.70); D-glycero-beta-D-manno-heptose-7-phosphate kinase (EC 2.7.1.167). Genes: hldE (SAMN05216266_104142, A0A1I0XZT2)
  D-glycero-beta-D-manno-heptose 1-phosphate + ATP + H(+) = ADP-D-glycero-beta-D-manno-heptose + diphosphate [RHEA:27465]
  D-glycero-beta-D-manno-heptose 7-phosphate + ATP = D-glycero-beta-D-manno-heptose 1,7-bisphosphate + ADP + H(+) [RHEA:27473]
